Solute transport > carrier-mediated transport > CDF superfamily > CaCA family > cation antiporter (CAX)
Chlamydomonas reinhardtii, MapMan bin assignment (PLAZA 5.0)

Identifier: 24.2.9.1.1
Parent bin: Solute transport > carrier-mediated transport > CDF superfamily > CaCA family

Genes assigned to this bin (3):
- CHLRE_09g409750v5 (uncharacterized protein)
- CHLRE_16g649466v5 (uncharacterized protein)
- CHLRE_12g519500v5 (uncharacterized protein)
